Glyoxylate and dicarboxylate metabolism in Capnocytophaga bilenii
Subsystem of 2819369.3 (emmamglass/ProbioticsAndWomensHealth), a genome-scale metabolic model of Capnocytophaga bilenii. It holds 3 reactions and 5 genes.
The model file names no subsystems; reactions are grouped by the subsystem or pathway that their identifiers have in BiGG, VMH, KEGG or MetaCyc, so a group may be only a fragment of its pathway.
Identifiers like vir:X953_02015 are KEGG genes, often of other species, which seem to stand in for this genome's matching genes.

- NAD + Formate -> NADH + CO2 in the cytosol. Nad+ Oxidoreductase (EC 1.17.1.9, 1.2.1.2), encoded by vir:X953_02015.
- Glycolate + NAD <-> Glyoxalate + NADH + H+ in the cytosol. Glycolate dehydrogenase (NAD) (EC 1.1.1.26, 1.1.1.29, 1.1.99.14), encoded by clk:CGC53_09205.
- NAD + Glycine + Tetrahydrofolate <-> NADH + CO2 + NH3 + 5-10-Methylenetetrahydrofolate in the cytosol. Aminomethyltransferase (EC 1.4.4.2, 1.8.1.4, 2.1.2.10), encoded by col:AM608_03405 or capn:CBG49_10145 or capf:FOC45_02715.